Organism: Halopseudomonas bauzanensis. Proteins placed by automatic annotation (unreviewed entries).

Member: dTDP-4-dehydrorhamnose reductase (EC 1.1.1.133). Genes: SAMN04487855_3303 (A0A1H9WMK2)
  dTDP-beta-L-rhamnose + NADP(+) = dTDP-4-dehydro-beta-L-rhamnose + NADPH + H(+) [RHEA:21796]

Pathway: LPS O-antigen biosynthesis (bacterial outer membrane biogenesis) in Halopseudomonas bauzanensis.
